# Phosphonate and phosphinate metabolism - Adelges cooleyi (spruce gall adelgid)
KEGG pathway acoo00440
Organism: Adelges cooleyi (spruce gall adelgid) (Eukaryotes > Animals > Insects > other Insecta)
Derived from the reference map by orthology, which does not show that the pathway is active here.
Class: Metabolism > Metabolism of other amino acids

Reactions
  2-Aminoethylphosphonate => CMP-2-aminoethylphosphonate. CTP + 2-Aminoethylphosphonate <=> Diphosphate + CMP-2-aminoethylphosphonate (R04247, EC 2.7.7.14). Catalysed by ethanolamine-phosphate cytidylyltransferase: 126833772, 126845151.
  CMP-2-aminoethylphosphonate => Diacylglyceryl-2-aminoethylphosphonate. CMP-2-aminoethylphosphonate + 1,2-Diacyl-sn-glycerol <=> CMP + Diacylglyceryl-2-aminoethylphosphonate (R04920, EC 2.7.8.1). Catalysed by ethanolaminephosphotransferase: 126844685; choline/ethanolamine phosphotransferase: bbc (126837062).
  N-Trimethyl-2-aminoethylphosphonate => CMP-N-trimethyl-2-aminoethylphosphonate. CTP + N-Trimethyl-2-aminoethylphosphonate <=> Diphosphate + CMP-N-trimethyl-2-aminoethylphosphonate (R02590, EC 2.7.7.15). Catalysed by choline-phosphate cytidylyltransferase: 126841068.
  CMP-N-trimethyl-2-aminoethylphosphonate => Diacylglyceryl-N-trimethyl-2-aminoethylphosphonate. CMP-N-trimethyl-2-aminoethylphosphonate + 1,2-Diacyl-sn-glycerol <=> CMP + Diacylglyceryl-N-trimethyl-2-aminoethylphosphonate (R04922, EC 2.7.8.2). Catalysed by choline/ethanolamine phosphotransferase: bbc.
